Organism: Winogradskyella sediminis. Proteins placed by automatic annotation (unreviewed entries).

Member: tRNA-guanosine(34) preQ1 transglycosylase (EC 2.4.2.29). Genes: tgt (SAMN04489797_0282, A0A1H1MD51)
  7-aminomethyl-7-carbaguanine + guanosine(34) in tRNA = 7-aminomethyl-7-carbaguanosine(34) in tRNA + guanine [RHEA:24104]
Member: S-adenosylmethionine:tRNA ribosyltransferase-isomerase (EC 2.4.99.17). Genes: queA (SAMN04489797_2096, A0A1H1U0M6)
  7-aminomethyl-7-carbaguanosine(34) in tRNA + S-adenosyl-L-methionine = epoxyqueuosine(34) in tRNA + adenine + L-methionine + 2 H(+) [RHEA:32155]
Member: epoxyqueuosine reductase (EC 1.17.99.6). Genes: queG (SAMN04489797_1974, A0A1H1TKI8)
  epoxyqueuosine(34) in tRNA + AH2 = queuosine(34) in tRNA + A + H2O [RHEA:32159]

Pathway: tRNA-queuosine biosynthesis (trna modification) in Winogradskyella sediminis.
